Lipoprotein biosynthesis (diacylglyceryl transfer) in Spirochaeta africana DSM 8902

Class: Protein modification. Proteins placed by automatic annotation (unreviewed entries).

Member: phosphatidylglycerol--prolipoprotein diacylglyceryl transferase (EC 2.5.1.145). Genes: lgt (Spiaf_2781, H9UMR2)
  L-cysteinyl-[prolipoprotein] + a 1,2-diacyl-sn-glycero-3-phospho-(1'-sn-glycerol) = an S-1,2-diacyl-sn-glyceryl-L-cysteinyl-[prolipoprotein] + sn-glycerol 1-phosphate + H(+) [RHEA:56712]
